A KEGG organism pathway
Organism: Vulgatibacter incomptus (Prokaryotes > Bacteria > Myxococcota > Vulgatibacter)
Genes are placed on KEGG's reference pathway by orthology. The organism may not use every step.

Reaction sequence 1:
1. L-Glutamate => gamma-L-Glutamyl-L-cysteine. ATP + L-Glutamate + L-Cysteine <=> ADP + Orthophosphate + gamma-L-Glutamyl-L-cysteine (R00894, EC 6.3.2.2). Catalysed by glutamate---cysteine ligase: AKJ08_0589.
2. gamma-L-Glutamyl-L-cysteine => Glutathione. ATP + gamma-L-Glutamyl-L-cysteine + Glycine <=> ADP + Orthophosphate + Glutathione (R00497, EC 6.3.2.3). Catalysed by glutathione synthase: AKJ08_0587.

Further reactions:
  5-Oxoproline => L-Glutamate. ATP + 5-Oxoproline + 2 H2O <=> ADP + Orthophosphate + L-Glutamate (R00251, EC 3.5.2.9). Catalysed by 5-oxoprolinase (ATP-hydrolysing) subunit A: AKJ08_3139; 5-oxoprolinase (ATP-hydrolysing) subunit B: AKJ08_3140; 5-oxoprolinase (ATP-hydrolysing) subunit C: AKJ08_3141.
  Glutathione => Glutathione disulfide. Hydrogen peroxide + 2 Glutathione <=> Glutathione disulfide + 2 H2O (R00274, EC 1.11.1.9). Catalysed by glutathione peroxidase: AKJ08_3266.
  Glutathione => Cys-Gly + L-Glutamate. Glutathione + H2O <=> Cys-Gly + L-Glutamate (R00494, EC 3.4.19.13). Catalysed by gamma-glutamyltranspeptidase / glutathione hydrolase: AKJ08_2531.
  Cys-Gly => Glycine + L-Cysteine. Cys-Gly + H2O <=> L-Cysteine + Glycine (R00899, EC 3.4.11.1). Catalysed by leucyl aminopeptidase: AKJ08_2445.
  Glutathione + L-Amino acid => (5-L-Glutamyl)-L-amino acid + Cys-Gly. Glutathione + L-Amino acid <=> Cys-Gly + (5-L-Glutamyl)-L-amino acid (R01262, EC 2.3.2.2). Catalysed by gamma-glutamyltranspeptidase / glutathione hydrolase: AKJ08_2531.
  RX + Glutathione => R-S-Glutathione. RX + Glutathione <=> Halide + R-S-Glutathione (R03522, EC 2.5.1.18). Catalysed by glutathione S-transferase: AKJ08_1838, AKJ08_1898, AKJ08_3048, AKJ08_3075, AKJ08_3077, AKJ08_3512, AKJ08_3667.
  R-S-Glutathione => R-S-Cysteinylglycine + L-Glutamate. R-S-Glutathione + H2O <=> R-S-Cysteinylglycine + L-Glutamate (R03916, EC 2.3.2.2). Catalysed by gamma-glutamyltranspeptidase / glutathione hydrolase: AKJ08_2531.
  R-S-Cysteinylglycine => S-Substituted L-cysteine + Glycine. R-S-Cysteinylglycine + H2O <=> S-Substituted L-cysteine + Glycine (R04951, EC 3.4.11.1). Catalysed by leucyl aminopeptidase: AKJ08_2445.
  NADP+ => NADPH. Isocitrate + NADP+ <=> 2-Oxoglutarate + CO2 + NADPH + H+ (R00267, EC 1.1.1.42). Catalysed by isocitrate dehydrogenase: AKJ08_1405.

Name of this pathway: Glutathione metabolism - Vulgatibacter incomptus
KEGG pathway vin00480
Class: Metabolism > Metabolism of other amino acids

Modules complete in this genome:
  Glutathione biosynthesis, glutamate => glutathione (M00118)
